L-methionine biosynthesis via de novo pathway in Devosia insulae DS-56

Class: Amino-acid biosynthesis. Proteins placed by automatic annotation (unreviewed entries).

Sub-pathway: L-homoserine from L-aspartate
Step 1 of 3: aspartate kinase (EC 2.7.2.4). Genes: VW23_020690 (A0A1E5XPQ0)
  L-aspartate + ATP = 4-phospho-L-aspartate + ADP [RHEA:23776]
Step 2 of 3: aspartate-semialdehyde dehydrogenase (EC 1.2.1.11). Genes: asd (VW23_024015, A0A1E5XMN0)
  L-aspartate 4-semialdehyde + phosphate + NADP(+) = 4-phospho-L-aspartate + NADPH + H(+) [RHEA:24284]

Sub-pathway: O-succinyl-L-homoserine from L-homoserine
Step 1 of 1: homoserine O-succinyltransferase (EC 2.3.1.46). Genes: metAS (VW23_004290, A0A1E5XJ88)
  L-homoserine + succinyl-CoA = O-succinyl-L-homoserine + CoA [RHEA:22008]

Sub-pathway: L-homocysteine from O-succinyl-L-homoserine
Step 1 of 1. Genes: metZ (VW23_008870, A0A1E5XWN1)
  O-succinyl-L-homoserine + hydrogen sulfide = L-homocysteine + succinate [RHEA:27826]

Sub-pathway: L-methionine from L-homocysteine (MetE route)
Step 1 of 1: 5-methyltetrahydropteroyltriglutamate--homocysteine S-methyltransferase (EC 2.1.1.14). Genes: metE (VW23_003325, A0A1E5XJG3)
  5-methyltetrahydropteroyltri-L-glutamate + L-homocysteine = tetrahydropteroyltri-L-glutamate + L-methionine [RHEA:21196]

Sub-pathway: L-methionine from L-homocysteine (MetH route)
Step 1 of 1: methionine synthase (EC 2.1.1.13). Genes: VW23_025550 (A0A1E5XLD4)
  (6S)-5-methyl-5,6,7,8-tetrahydrofolate + L-homocysteine = (6S)-5,6,7,8-tetrahydrofolate + L-methionine [RHEA:11172]

Not placed at a step:
Other members. Genes: VW23_021670 (A0A1E5XP88)
